# Glycolysis / Gluconeogenesis - Mercurialis annua (annual mercury)
KEGG pathway mean00010
Organism: Mercurialis annua (annual mercury) (Eukaryotes > Plants > Eudicots > Spurge family)
Projected from a reference pathway through KEGG orthologs, so not all of it need apply to this organism.
Only part of this genome's gene assignments is listed here.
Class: Metabolism > Carbohydrate metabolism

[Glycolysis (Embden-Meyerhof pathway), glucose => pyruvate (module M00001, complete in this genome)]
(1) alpha-D-Glucose => alpha-D-Glucose 6-phosphate. ATP + alpha-D-Glucose <=> ADP + alpha-D-Glucose 6-phosphate (R01786, EC 2.7.1.1). Catalysed by hexokinase: 126655094, 126665440, 126667858, 126668179, 126668476, 126672000, 126682297.
(2) alpha-D-Glucose 6-phosphate <=> D-Fructose 6-phosphate (R13199, EC 5.3.1.9). Catalysed by glucose-6-phosphate isomerase: 126660945, 126668824.
(3) D-Fructose 6-phosphate => D-Fructose 1,6-bisphosphate. ATP + D-Fructose 6-phosphate <=> ADP + D-Fructose 1,6-bisphosphate (R00756, EC 2.7.1.11). Catalysed by 6-phosphofructokinase 1: 126657755, 126665606, 126667905, 126674321, 126678180.
(4) D-Fructose 1,6-bisphosphate <=> Glycerone phosphate + D-Glyceraldehyde 3-phosphate (R01068, EC 4.1.2.13). Catalysed by fructose-bisphosphate aldolase, class I: 126676210, 126677347, 126679935, 126683199, 126687229.
(5) Glycerone phosphate <=> D-Glyceraldehyde 3-phosphate. D-Glyceraldehyde 3-phosphate <=> Glycerone phosphate (R01015, EC 5.3.1.1). Catalysed by triosephosphate isomerase (TIM): 126653506, 126682331.
(6) D-Glyceraldehyde 3-phosphate <=> 3-Phospho-D-glyceroyl phosphate. D-Glyceraldehyde 3-phosphate + Orthophosphate + NAD+ <=> 3-Phospho-D-glyceroyl phosphate + NADH + H+ (R01061, EC 1.2.1.12). Catalysed by glyceraldehyde 3-phosphate dehydrogenase (phosphorylating): 126656556, 126671986, 126673635, 126682188.
(7) 3-Phospho-D-glyceroyl phosphate <=> 3-Phospho-D-glycerate. ATP + 3-Phospho-D-glycerate <=> ADP + 3-Phospho-D-glyceroyl phosphate (R01512, EC 2.7.2.3). Catalysed by phosphoglycerate kinase: 126671620, 126672081, 126676991.
(8) 3-Phospho-D-glycerate <=> 2-Phospho-D-glycerate. 2-Phospho-D-glycerate <=> 3-Phospho-D-glycerate (R01518, EC 5.4.2.11, 5.4.2.12). Catalysed by 2,3-bisphosphoglycerate-dependent phosphoglycerate mutase: 126654817, 126664369; 2,3-bisphosphoglycerate-independent phosphoglycerate mutase: 126657742; 2,3-bisphosphoglycerate-dependent phosphoglycerate mutase: 126655698, 126682993.
(9) 2-Phospho-D-glycerate <=> Phosphoenolpyruvate. 2-Phospho-D-glycerate <=> Phosphoenolpyruvate + H2O (R00658, EC 4.2.1.11). Catalysed by enolase 1/2/3: 126653425, 126675474, 126677490, 126686443.
(10) Phosphoenolpyruvate => Pyruvate. ATP + Pyruvate <=> ADP + Phosphoenolpyruvate (R00200, EC 2.7.1.40). Catalysed by pyruvate kinase: 126659715, 126667958, 126669018, 126671130, 126671938, 126673210, 126677361, 126677560, 126681123, 126682964.

[Gluconeogenesis, oxaloacetate => fructose-6P (module M00003, complete in this genome)]
(1) Oxaloacetate => Phosphoenolpyruvate. ATP + Oxaloacetate <=> ADP + Phosphoenolpyruvate + CO2 (R00341, EC 4.1.1.49). Catalysed by phosphoenolpyruvate carboxykinase (ATP): 126655735, 126686703.
(2) Phosphoenolpyruvate <=> 2-Phospho-D-glycerate. Reaction R00658 (126653425, 126675474, 126677490, 126686443), as in step 9 of module M00001.
(3) 2-Phospho-D-glycerate <=> 3-Phospho-D-glycerate. Reaction R01518 (126654817, 126664369, 126657742, 126655698, 126682993), as in step 8 of module M00001.
(4) 3-Phospho-D-glycerate <=> 3-Phospho-D-glyceroyl phosphate. Reaction R01512 (126671620, 126672081, 126676991), as in step 7 of module M00001.
(5) 3-Phospho-D-glyceroyl phosphate <=> D-Glyceraldehyde 3-phosphate. Reaction R01061 (126656556, 126671986, 126673635, 126682188), as in step 6 of module M00001.
(6) D-Glyceraldehyde 3-phosphate <=> Glycerone phosphate. Reaction R01015 (126653506, 126682331), as in step 5 of module M00001.
(7) Glycerone phosphate + D-Glyceraldehyde 3-phosphate <=> D-Fructose 1,6-bisphosphate. Reaction R01068 (126676210, 126677347, 126679935, 126683199, 126687229), as in step 4 of module M00001.
(8) D-Fructose 1,6-bisphosphate => D-Fructose 6-phosphate. D-Fructose 1,6-bisphosphate + H2O <=> D-Fructose 6-phosphate + Orthophosphate (R00762, EC 3.1.3.11). Catalysed by fructose-1,6-bisphosphatase I: 126660641, 126665716, 126686412.

[Pyruvate oxidation, pyruvate => acetyl-CoA (module M00307, complete in this genome)]
(1) Pyruvate + Thiamin diphosphate => 2-(alpha-Hydroxyethyl)thiamine diphosphate. Pyruvate + Thiamin diphosphate <=> 2-(alpha-Hydroxyethyl)thiamine diphosphate + CO2 (R00014, EC 1.2.4.1, 4.1.1.1). Catalysed by pyruvate dehydrogenase E1 component subunit alpha: 126687176, 126687424; pyruvate dehydrogenase E1 component subunit beta: 126673977, 126681287; pyruvate decarboxylase: 126661867, 126661873, 126671106, 126671582, 126671583, 126672699.
(2) 2-(alpha-Hydroxyethyl)thiamine diphosphate + Enzyme N6-(lipoyl)lysine <=> [Dihydrolipoyllysine-residue acetyltransferase] S-acetyldihydrolipoyllysine + Thiamin diphosphate (R03270, EC 1.2.4.1). Catalysed by pyruvate dehydrogenase E1 component subunit alpha: 126687176, 126687424; pyruvate dehydrogenase E1 component subunit beta: 126673977, 126681287.
(3) [Dihydrolipoyllysine-residue acetyltransferase] S-acetyldihydrolipoyllysine <=> Acetyl-CoA + Enzyme N6-(dihydrolipoyl)lysine. Acetyl-CoA + Enzyme N6-(dihydrolipoyl)lysine <=> CoA + [Dihydrolipoyllysine-residue acetyltransferase] S-acetyldihydrolipoyllysine (R02569, EC 2.3.1.12). Catalysed by pyruvate dehydrogenase E2 component (dihydrolipoyllysine-residue acetyltransferase): 126660711, 126665240, 126673474, 126682134.
- Alternative to steps 1-3: Pyruvate => Acetyl-CoA. Pyruvate + CoA + NAD+ <=> Acetyl-CoA + CO2 + NADH + H+ (R00209, EC 1.2.1.104). Catalysed by pyruvate dehydrogenase E1 component subunit alpha: 126687176, 126687424; pyruvate dehydrogenase E1 component subunit beta: 126673977, 126681287; dihydrolipoyl dehydrogenase: 126667508, 126668958; pyruvate dehydrogenase E2 component (dihydrolipoyllysine-residue acetyltransferase): 126660711, 126665240, 126673474, 126682134.
(4) Enzyme N6-(dihydrolipoyl)lysine <=> Enzyme N6-(lipoyl)lysine. Enzyme N6-(dihydrolipoyl)lysine + NAD+ <=> Enzyme N6-(lipoyl)lysine + NADH + H+ (R07618, EC 1.8.1.4). Catalysed by dihydrolipoyl dehydrogenase: 126667508, 126668958.

[Further reactions]
- alpha-D-Glucose <=> beta-D-Glucose (R01602, EC 5.1.3.3). Catalysed by aldose 1-epimerase: 126670757, 126671504, 126672103, 126673733, 126677156.
- beta-D-Glucose => beta-D-Glucose 6-phosphate. ATP + beta-D-Glucose <=> ADP + beta-D-Glucose 6-phosphate (R01600, EC 2.7.1.1). Catalysed by hexokinase: 126655094, 126665440, 126667858, 126668179, 126668476, 126672000, 126682297.
- alpha-D-Glucose 6-phosphate <=> beta-D-Glucose 6-phosphate (R02739, EC 5.1.3.15, 5.3.1.9). Catalysed by glucose-6-phosphate 1-epimerase: 126653537, 126674723, 126677359, 126677374, 126680339; glucose-6-phosphate isomerase: 126660945, 126668824.
- alpha-D-Glucose 6-phosphate <=> beta-D-Fructose 6-phosphate (R02740, EC 5.3.1.9). Catalysed by glucose-6-phosphate isomerase: 126660945, 126668824.
- D-Fructose 6-phosphate <=> D-Fructose 1,6-bisphosphate. Diphosphate + D-Fructose 6-phosphate <=> Orthophosphate + D-Fructose 1,6-bisphosphate (R00764, EC 2.7.1.90). Catalysed by diphosphate-dependent phosphofructokinase: 126655944, 126684153.
- D-Glyceraldehyde 3-phosphate => 3-Phospho-D-glycerate. D-Glyceraldehyde 3-phosphate + NADP+ + H2O <=> 3-Phospho-D-glycerate + NADPH + H+ (R01058, EC 1.2.1.9). Catalysed by glyceraldehyde-3-phosphate dehydrogenase (NADP+): 126664768.
- 2,3-Bisphospho-D-glycerate => 2-Phospho-D-glycerate. 2,3-Bisphospho-D-glycerate + H2O <=> 2-Phospho-D-glycerate + Orthophosphate (R09532, EC 3.1.3.80). Catalysed by multiple inositol-polyphosphate phosphatase / 2,3-bisphosphoglycerate 3-phosphatase: 126660804.
- Pyruvate <=> Phosphoenolpyruvate. ATP + Pyruvate + Orthophosphate <=> AMP + Phosphoenolpyruvate + Diphosphate (R00206, EC 2.7.9.1). Catalysed by pyruvate, orthophosphate dikinase: 126669010.
- Acetate => Acetyl-CoA. ATP + Acetate + CoA <=> AMP + Diphosphate + Acetyl-CoA (R00235, EC 6.2.1.1). Catalysed by acetyl-CoA synthetase: 126683415; acetate/butyrate---CoA ligase: 126669653.
- 2-(alpha-Hydroxyethyl)thiamine diphosphate => Acetaldehyde. Acetaldehyde + Thiamin diphosphate <=> 2-(alpha-Hydroxyethyl)thiamine diphosphate (R00755, EC 4.1.1.1). Catalysed by pyruvate decarboxylase: 126661867, 126661873, 126671106, 126671582, 126671583, 126672699.
- Acetaldehyde <=> Acetate. Acetaldehyde + NAD+ + H2O <=> Acetate + NADH + H+ (R00710, EC 1.2.1.3). Catalysed by aldehyde dehydrogenase (NAD+): 126655868, 126657061, 126668842, 126672105, 126673709, 126676884, 130014452; aldehyde dehydrogenase family 7 member A1: 126682159.
- (S)-Lactate <=> Pyruvate. (S)-Lactate + NAD+ <=> Pyruvate + NADH + H+ (R00703, EC 1.1.1.27). Catalysed by L-lactate dehydrogenase: 126678960, 126678982.
- Ethanol <=> Acetaldehyde. Ethanol + NADP+ <=> Acetaldehyde + NADPH + H+ (R00746, EC 1.1.1.2). Catalysed by alcohol dehydrogenase (NADP+): 126661034, 126669240, 126687651.
- Ethanol <=> Acetaldehyde. Ethanol + NAD+ <=> Acetaldehyde + NADH + H+ (R00754, EC 1.1.1.1). Catalysed by S-(hydroxymethyl)glutathione dehydrogenase / alcohol dehydrogenase: 126655890, 126666187, 126673654, 126673656, 126675134; alcohol dehydrogenase class-P: 126670419, 126677000, 126677001, 126687546.
- D-Glucose 1-phosphate <=> alpha-D-Glucose 6-phosphate (R00959, EC 5.4.2.2). Catalysed by phosphoglucomutase: 126673167, 126682120.

[Modules complete in this genome]
- Glycolysis, core module involving three-carbon compounds (M00002)
- Gluconeogenesis, oxaloacetate => fructose-6P (M00003)
- Glycolysis (Embden-Meyerhof pathway), glucose => pyruvate (M00001)
- Pyruvate oxidation, pyruvate => acetyl-CoA (M00307)
